# tamoxifen pharmacokinetics pathway

Organism: Heterocephalus glaber
Source: Rat Genome Database Pathway Ontology annotations
Evidence codes: ISO sequence orthology

The pathway of processing - absorption, distribution, metabolism or elimination - of tamoxifen - a SERM anti-estrogen drug. Genetic variations can result in changes in the availability of the drug. For instance, variation in CYP2D6, an important enzyme for the production of a primary drug metabolite, impacts on the available concentration of the drug.

Genes annotated directly (4):
- Fmo1 (flavin containing dimethylaniline monoxygenase 1): ISO from SMPDB
- LOC101707509: ISO PMID:12971802
- Esr1 (estrogen receptor 1): ISO from SMPDB
- LOC101697399 (sulfotransferase 1A1): ISO from SMPDB; ISO PMID:19250197

Identifier: PW:0000838
Parent terms: is a tamoxifen drug pathway
